# Ufc1
Organism: Rattus norvegicus (translated from human by orthology)
Evidence: text mining, prediction, high-throughput screens or automatic expansion of pathway diagrams; not curated as such by hand
Identifier: Q6BBI8
Protein name: Ubiquitin-fold modifier-conjugating enzyme 1

Text-mined or predicted regulation:
1. Transcription factors without a cited paper, each regulates transcription of Ufc1: A6IQQ6 [ReMap, DoRothEA confidence D]; Ets1, Spi1 [PAZAR, DoRothEA confidence D]; Yy1 [ENCODE-proximal]